Organism: Vulgatibacter incomptus DSM 27710, genome GCF_001263175.1 (Myxococcota); 7 of 9 orthologous groups of one pathway present.

- FolE, GTP cyclohydrolase I (COG0302; EC 3.5.4.16): AKJ08_RS06735 (WP_050725362.1, 206 aa)
  GTP + H2O = 7,8-dihydroneopterin 3'-triphosphate + formate + H(+)
- PhoA, Alkaline phosphatase (COG1785; EC 3.1.3.1): AKJ08_RS17525 (WP_050727257.1, 453 aa), AKJ08_RS17530 (WP_082343322.1, 543 aa)
  a phosphate monoester + H2O = an alcohol + phosphate
- FolB, Dihydroneopterin aldolase (COG1539; EC 4.1.2.25): AKJ08_RS16325 (WP_050727038.1, 261 aa)
  7,8-dihydroneopterin = 6-hydroxymethyl-7,8-dihydropterin + glycolaldehyde
- FolK, 7,8-dihydro-6-hydroxymethylpterin-pyrophosphokinase (COG0801; EC 2.7.6.3): AKJ08_RS10565 (WP_240475291.1, 171 aa)
  6-hydroxymethyl-7,8-dihydropterin + ATP = (7,8-dihydropterin-6-yl)methyl diphosphate + AMP + H(+)
- FolP, Dihydropteroate synthase (COG0294; EC 2.5.1.15): AKJ08_RS09880 (WP_240475287.1, 417 aa)
  (7,8-dihydropterin-6-yl)methyl diphosphate + 4-aminobenzoate = 7,8-dihydropteroate + diphosphate
- FolC, Folylpolyglutamate synthase/Dihydrofolate synthase (COG0285; EC 6.3.2.12;EC 6.3.2.17): AKJ08_RS01275 (WP_050724400.1, 428 aa)
  7,8-dihydropteroate + L-glutamate + ATP = 7,8-dihydrofolate + ADP + phosphate + H(+); (6S)-5,6,7,8-tetrahydrofolyl-(gamma-L-Glu)(n) + L-glutamate + ATP = (6S)-5,6,7,8-tetrahydrofolyl-(gamma-L-Glu)(n+1) + ADP + phosphate + H(+)
- FolA, Dihydrofolate reductase (COG0262; EC 1.5.1.3): AKJ08_RS02550 (WP_050724627.1, 164 aa), AKJ08_RS15360 (WP_050726875.1, 206 aa), AKJ08_RS15430 (WP_050726886.1, 185 aa), AKJ08_RS20230 (WP_050726881.1, 104 aa)
  (6S)-5,6,7,8-tetrahydrofolate + NADP(+) = 7,8-dihydrofolate + NADPH + H(+)
Not found in this genome: FolE2 (COG1469), NIF3 (COG0327)

Pathway or system: Folate biosynthesis.
